NAD Metabolism in Gracilibacillus lacisalsi DSM 19029
Subsystem of EMBL GEMs Gracilibacillus lacisalsi DSM 19029, a genome-scale metabolic model of Gracilibacillus lacisalsi DSM 19029. It holds 4 reactions and 4 genes.
The model file names no subsystems; reactions are grouped by the subsystem or pathway that their identifiers have in BiGG, VMH, KEGG or MetaCyc, so a group may be only a fragment of its pathway.

1. Nicotinamide ribonucleotide phosphohydrolase, EC 3.1.3.5
   H2O + NMN -> Phosphate + N Ribosylnicotinamide C11H15N2O5  (cytosol)
   Genes: WP_018930847.1 or WP_018931947.1

2. Purine nucleoside phosphorylase, EC 2.4.2.1
   Phosphate + N Ribosylnicotinamide C11H15N2O5 <-> H+ + Nicotinamide + Alpha-D-Ribose 1-phosphate  (cytosol)
   Genes: WP_018930811.1 or WP_018932860.1

3. Nicotinate D-ribonucleotide synthase (ATP), EC 2.7.1.173
   ATP + Nicotinate D-ribonucleoside -> ADP + H+ + Nicotinate D-ribonucleotide  (cytosol)
   Genes: WP_018930847.1

4. 5'-nucleotidase, EC 3.1.3.5
   H2O + Nicotinate D-ribonucleotide -> Phosphate + Nicotinate D-ribonucleoside  (cytosol)
   Genes: WP_018931947.1